A KEGG organism pathway
Organism: Endomicrobium proavitum (Prokaryotes > Bacteria > Elusimicrobiota > Endomicrobium)
Genes are placed on KEGG's reference pathway by orthology. The organism may not use every step.

## Reactions
- O-Phospho-4-hydroxy-L-threonine => 2-Amino-3-oxo-4-phosphonooxybutyrate. O-Phospho-4-hydroxy-L-threonine + NAD+ <=> 2-Amino-3-oxo-4-phosphonooxybutyrate + NADH + H+ (R05681, EC 1.1.1.262). Catalysed by 4-hydroxythreonine-4-phosphate dehydrogenase: pdxA (Epro_1207).
- 2-Amino-3-oxo-4-phosphonooxybutyrate => 3-Amino-2-oxopropyl phosphate. 2-Amino-3-oxo-4-phosphonooxybutyrate <=> 3-Amino-2-oxopropyl phosphate + CO2 (R07406, EC 1.1.1.262). Catalysed by 4-hydroxythreonine-4-phosphate dehydrogenase: pdxA.
- 3-Amino-2-oxopropyl phosphate => Pyridoxine phosphate. 3-Amino-2-oxopropyl phosphate + 1-Deoxy-D-xylulose 5-phosphate <=> Pyridoxine phosphate + Orthophosphate + 2 H2O (R05838, EC 2.6.99.2). Catalysed by pyridoxine 5-phosphate synthase: pdxJ (Epro_0863).
- O-Phospho-4-hydroxy-L-threonine => 4-Hydroxy-L-threonine. O-Phospho-4-hydroxy-L-threonine + H2O <=> 4-Hydroxy-L-threonine + Orthophosphate (R05086, EC 4.2.3.1). Catalysed by threonine synthase: thrC (Epro_0920).

The pathway described above: Vitamin B6 metabolism - Endomicrobium proavitum
KEGG pathway epo00750
Class: Metabolism > Metabolism of cofactors and vitamins
